ethylene biosynthesis V (engineered) in Halopteris paniculata
Subsystem of phaeogem Halopteris paniculata, a genome-scale metabolic model of Halopteris paniculata. It holds 5 reactions and 18 genes.

1. 2-Phospho-D-glycerate hydro-lyase (2PGADEHYDRAT-RXN)
   2-phospho-D-glycerate ⇌ phosphoenolpyruvate + H2O  (cytosol)
   Genes: (H_paniculata_contig1253_1591_1) or (H_paniculata_contig3382_9039_1) or (H_paniculata_contig1426_2583_1)

2. PEP carboxylase (PEPCARBOX-RXN)
   hydrogencarbonate + phosphoenolpyruvate → phosphate + oxaloacetate  (cytosol)
   Genes: (H_paniculata_contig8784_16698_1) or (H_paniculata_contig34740_9264_1) or (H_paniculata_contig23082_6204_1)

3. Citrate oxaloacetate-lyase ((pro-3S)-CH2COO- -> acetyl-CoA) (CITSYN-RXN)
   acetyl-CoA + H2O + oxaloacetate → citrate + coenzyme A + H+  (cytosol)
   Genes: H_paniculata_contig2329_6272_1

4. 2-Phospho-D-glycerate 2,3-phosphomutase (3PGAREARR-RXN)
   2-phospho-D-glycerate ⇌ 3-phospho-D-glycerate  (cytosol)
   Genes: (H_paniculata_contig39_10162_1) or (H_paniculata_contig15541_3239_1) or (H_paniculata_contig1580_3370_1) or (H_paniculata_contig1120_764_1) or (H_paniculata_contig13869_2372_1) or (H_paniculata_contig1672_3794_1) or (H_paniculata_contig364_9639_1) or (H_paniculata_contig39_10163_1) or (H_paniculata_contig1057_373_1) or (H_paniculata_contig4760_11811_1)

5. IDH (ambiguous) (ISOCITDEH-RXN)
   D-threo-isocitrate + NADP+ ⇌ 2-oxoglutarate + CO2 + NADPH  (cytosol)
   Genes: H_paniculata_contig9554_17273_1

Genes: H_paniculata_contig1253_1591_1, H_paniculata_contig3382_9039_1, H_paniculata_contig1426_2583_1, H_paniculata_contig39_10162_1, H_paniculata_contig15541_3239_1, H_paniculata_contig1580_3370_1, H_paniculata_contig1120_764_1, H_paniculata_contig13869_2372_1, H_paniculata_contig1672_3794_1, H_paniculata_contig364_9639_1, H_paniculata_contig39_10163_1, H_paniculata_contig1057_373_1, H_paniculata_contig4760_11811_1, H_paniculata_contig2329_6272_1, H_paniculata_contig9554_17273_1, H_paniculata_contig8784_16698_1, H_paniculata_contig34740_9264_1, H_paniculata_contig23082_6204_1